# Csa11g055650 targets

Organism: Camelina sativa
Source: PlantRegMap
Method: promoter motif matches that lie in conserved elements or pass the FunTFBS conservation filter

Targets with a functional binding site (FunTFBS) (167):
Csa11g025490, Csa14g036150, Csa19g027050, Csa16g004490, Csa15g038260, Csa03g028950, Csa11g065880, Csa02g055300, Csa20g024420, Csa09g058690, Csa09g091790, Csa10g046930, Csa09g005500, Csa03g024200, Csa19g033890, Csa09g077160, Csa04g045100, Csa00595s010, Csa20g003020, Csa01g023240, Csa04g030600, Csa05g018790, Csa12g011610, Csa01g030680, Csa01g025330,
Csa16g037870, Csa07g032190, Csa01g015900, Csa04g007560, Csa02g043250, Csa10g018450, Csa18g022700, Csa15g035960, Csa05g035250, Csa04g047800, Csa15g044490, Csa20g082010, Csa05g002870, Csa08g056220, Csa06g021300, Csa11g099370, Csa19g018500, Csa16g037940, Csa04g030650, Csa11g078670, Csa09g048050, Csa14g025600, Csa15g084160, Csa13g050410, Csa12g051690,
Csa05g002120, Csa01g023250, Csa19g018380, Csa02g061890, Csa08g012270, Csa18g035970, Csa03g056860, Csa12g028010, Csa07g032530, Csa17g034310, Csa01g015460, Csa06g013070, Csa13g007450, Csa11g061450, Csa01g002510, Csa03g024210, Csa08g035190, Csa11g082950, Csa02g026920, Csa09g078580, Csa04g037420, Csa10g044960, Csa11g053830, Csa07g053440, Csa14g032150,
Csa20g071260, Csa10g009060, Csa11g025500, Csa13g028530, Csa00532s170, Csa16g041960, Csa09g067910, Csa20g046120, Csa12g056860, Csa19g031850, Csa05g021390, Csa20g066350, Csa17g092450, Csa17g018480, Csa08g035170, Csa08g018330, Csa01g041400, Csa05g052250, Csa16g015920, Csa17g039350, Csa18g009570, Csa17g014390, Csa09g039560, Csa11g059440, Csa10g009050,
Csa02g044750, Csa09g019790, Csa14g011210, Csa19g031840, Csa04g046370, Csa14g058710, Csa14g025610, Csa08g023890, Csa18g022260, Csa07g007420, Csa17g026190, Csa04g055600, Csa09g005510, Csa07g065030, Csa16g043440, Csa20g080830, Csa05g092200, Csa05g008900, Csa19g054080, Csa16g047240, Csa17g026200, Csa13g030750, Csa02g006080, Csa11g082960, Csa01g025600,
Csa16g005490, Csa15g076830, Csa02g059310, Csa09g072150, Csa08g061520, Csa08g061670, Csa09g067860, Csa14g012230, Csa11g083430, Csa19g020970, Csa13g022680, Csa08g022530, Csa05g080090, Csa08g035200, Csa08g050600, Csa16g035290, Csa01g016040, Csa02g075700, Csa19g031580, Csa13g053830, Csa02g055410, CRF5, Csa12g056870, Csa03g010900, Csa12g055640,
Csa15g050380, Csa06g034350, Csa06g047060, Csa14g059250, Csa11g070480, Csa04g066140, Csa02g043280, Csa15g036960, Csa17g088160, Csa02g043240, Csa18g022250, Csa10g012570, Csa04g009350, Csa11g094200, Csa03g014180, Csa16g007230, Csa04g042390
